DTTP biosynthesis in Serratia ficaria

Class: Pyrimidine metabolism. Proteins placed by automatic annotation (unreviewed entries).

Member: thymidylate synthase (EC 2.1.1.45). Genes: thyA (SAMEA4384070_03942, A0A240C9U9)
  dUMP + (6R)-5,10-methylene-5,6,7,8-tetrahydrofolate = 7,8-dihydrofolate + dTMP [RHEA:12104]
